EMBL GEMs Actinoplanes missouriensis 431: Glycine, serine, alanine, and threonine metabolism
Organism: Actinoplanes missouriensis 431
3 reactions and 5 genes.
The model file names no subsystems; reactions are grouped by the subsystem or pathway that their identifiers have in BiGG, VMH, KEGG or MetaCyc, so a group may be only a fragment of its pathway.

reaction | equation | compartment | EC | gene rule | PMID
HSDx | L-Homoserine + Nicotinamide adenine dinucleotide ⇌ L-Aspartate 4-semialdehyde + H+ + Nicotinamide adenine dinucleotide - reduced | cytosol | 1.1.1.3 | WP_014447330.1 | -
THRA2i: L-allo-Threonine Aldolase | L-Allo-threonine → Acetaldehyde + Glycine | cytosol | 4.1.2.5 | WP_014440585.1 or WP_014447306.1 or WP_014448019.1 or WP_041830592.1 | -
THRAi: Threonine aldolase | L-Threonine → Acetaldehyde + Glycine | cytosol | 4.1.2.5 | WP_014440585.1 or WP_014447306.1 or WP_014448019.1 or WP_041830592.1 | -

Genes: WP_014447330.1, WP_014440585.1, WP_014447306.1, WP_014448019.1, WP_041830592.1